One subsystem of EMBL GEMs Porphyromonas circumdentaria ATCC 51356, a genome-scale metabolic model of Porphyromonas circumdentaria ATCC 51356: 9 reactions.
The model file names no subsystems; reactions are grouped by the subsystem or pathway that their identifiers have in BiGG, VMH, KEGG or MetaCyc, so a group may be only a fragment of its pathway.

1. FASm220
   3 H+ + (S)-Methylmalonyl-CoA + 2 NADPH + Arachidic acid => CO2 + CoA + H2O + 2 NADP+ + Methyl behenic acid  (cytosol)

2. FASm240
   3 H+ + (S)-Methylmalonyl-CoA + 2 NADPH + Methyl behenic acid => CO2 + CoA + H2O + 2 NADP+ + Dimethyl lignoceric acid  (cytosol)

3. FASm260
   3 H+ + (S)-Methylmalonyl-CoA + 2 NADPH + Dimethyl lignoceric acid => CO2 + CoA + H2O + 2 NADP+ + Tri-methyl hexacosanoate  (cytosol)

4. FASm280
   3 H+ + (S)-Methylmalonyl-CoA + 2 NADPH + Tri-methyl hexacosanoate => CO2 + CoA + H2O + 2 NADP+ + Tetra-methyl octacosanoate  (cytosol)

5. PDIMAS
   2 H+ + 2 Tetra-methyl octacosanoate + Phthiocerol A => 2 H2O + Phthiocerol dimycocerosate A (Mtb)  (cytosol)

6. PREPTHS
   14 H+ + 2 Malonyl-CoA + 2 (S)-Methylmalonyl-CoA + 10 NADPH + Eicosanoyl-ACP (n-C20:0) => 2 CO2 + 4 CoA + 5 H2O + 10 NADP+ + Phthiocerol precursor bound ACP  (cytosol)

7. PREPHACPH
   H2O + Phthiocerol precursor bound ACP => Acyl carrier protein + H+ + Phthiocerol precursor  (cytosol)

8. PHTHDLS
   H+ + Phthiocerol precursor => CO2 + Phthiodolone  (cytosol)

9. PHTHS
   S-Adenosyl-L-methionine + NADPH + Phthiodolone => S-Adenosyl-L-homocysteine + NADP+ + Phthiocerol A  (cytosol)

Subsystem: Membrane Metabolism